16bestgem Scytosiphon promiscuus MALE: D-galactose degradation I (Leloir pathway)
Organism: Scytosiphon promiscuus
4 reactions and 26 genes.

- β-D-galactopyranose ⇌ α-D-galactopyranose in the cytosol. D-galactose 1-epimerase, encoded by (S_promiscuus_M_contig7_17269_1) or (S_promiscuus_M_contig11_1517_1).
- α-D-galactopyranose + ATP ⇌ H+ + α-D-galactose 1-phosphate + ADP in the cytosol. ATP:D-galactose 1-phosphotransferase, encoded by (S_promiscuus_M_contig6_16066_1 and S_promiscuus_M_contig35_10807_1) or (S_promiscuus_M_contig9_19024_1) or (S_promiscuus_M_contig6_16066_1) or (S_promiscuus_M_contig8_18087_1) or (S_promiscuus_M_contig35_10807_1) or (S_promiscuus_M_contig24_6976_1) or (S_promiscuus_M_contig2_5409_1) or (S_promiscuus_M_contig7_17058_1 and S_promiscuus_M_contig26_7684_1 and S_promiscuus_M_contig7_17062_1 and S_promiscuus_M_contig26_7685_1 and S_promiscuus_M_contig7_17049_1 and S_promiscuus_M_contig7_17050_1 and S_promiscuus_M_contig7_17039_1 and S_promiscuus_M_contig24_6976_1) or (S_promiscuus_M_contig8_18090_1) or (S_promiscuus_M_contig14_2893_1) or (S_promiscuus_M_contig7_17058_1 and S_promiscuus_M_contig26_7684_1 and S_promiscuus_M_contig7_17062_1 and S_promiscuus_M_contig26_7685_1 and S_promiscuus_M_contig7_17049_1 and S_promiscuus_M_contig7_17050_1 and S_promiscuus_M_contig7_17039_1).
- α-D-glucopyranose 1-phosphate ⇌ D-glucopyranose 6-phosphate in the cytosol. alpha-D-Glucose 1-phosphate 1,6-phosphomutase, encoded by (S_promiscuus_M_contig9_19002_1) or (S_promiscuus_M_contig23_6792_1) or (S_promiscuus_M_contig21_6187_1) or (S_promiscuus_M_contig74_17720_1) or (S_promiscuus_M_contig2_5103_1) or (S_promiscuus_M_contig6_16420_1).
- UDP-α-D-glucose ⇌ UDP-α-D-galactose in the cytosol. UDPglucose 4-epimerase, encoded by (S_promiscuus_M_contig49_14164_1) or (S_promiscuus_M_contig25_7390_1) or (S_promiscuus_M_contig25_7390_1 and S_promiscuus_M_contig49_14164_1) or (S_promiscuus_M_contig3_9143_1).

Genes: S_promiscuus_M_contig7_17269_1, S_promiscuus_M_contig11_1517_1, S_promiscuus_M_contig6_16066_1, S_promiscuus_M_contig35_10807_1, S_promiscuus_M_contig9_19024_1, S_promiscuus_M_contig8_18087_1, S_promiscuus_M_contig24_6976_1, S_promiscuus_M_contig2_5409_1, S_promiscuus_M_contig7_17058_1, S_promiscuus_M_contig26_7684_1, S_promiscuus_M_contig7_17062_1, S_promiscuus_M_contig26_7685_1, S_promiscuus_M_contig7_17049_1, S_promiscuus_M_contig7_17050_1, S_promiscuus_M_contig7_17039_1, S_promiscuus_M_contig8_18090_1, S_promiscuus_M_contig14_2893_1, S_promiscuus_M_contig9_19002_1, S_promiscuus_M_contig23_6792_1, S_promiscuus_M_contig21_6187_1, S_promiscuus_M_contig74_17720_1, S_promiscuus_M_contig2_5103_1, S_promiscuus_M_contig6_16420_1, S_promiscuus_M_contig49_14164_1, S_promiscuus_M_contig25_7390_1, S_promiscuus_M_contig3_9143_1